Protoporphyrin-IX biosynthesis in Shewanella fodinae

Class: Porphyrin-containing compound metabolism. Proteins placed by automatic annotation (unreviewed entries).

Sub-pathway: 5-aminolevulinate from L-glutamyl-tRNA(Glu)
Step 1 of 2: glutamyl-tRNA reductase (EC 1.2.1.70). Genes: hemA (EDC91_12010, A0A4R2F6Z0)
  (S)-4-amino-5-oxopentanoate + tRNA(Glu) + NADP(+) = L-glutamyl-tRNA(Glu) + NADPH + H(+) [RHEA:12344]
Step 2 of 2: glutamate-1-semialdehyde 2,1-aminomutase (EC 5.4.3.8). Genes: hemL (EDC91_10427, A0A4R2FMC1)
  (S)-4-amino-5-oxopentanoate = 5-aminolevulinate [RHEA:14265]

Sub-pathway: coproporphyrinogen-III from 5-aminolevulinate
Step 1 of 4: porphobilinogen synthase (EC 4.2.1.24). Genes: EDC91_11486 (A0A4R2FCJ4)
  2 5-aminolevulinate = porphobilinogen + 2 H2O + H(+) [RHEA:24064]
Step 2 of 4: hydroxymethylbilane synthase (EC 2.5.1.61). Genes: hemC (EDC91_101198, A0A4R2FLU7)
  4 porphobilinogen + H2O = hydroxymethylbilane + 4 NH4(+) [RHEA:13185]
Step 3 of 4: uroporphyrinogen-III synthase (EC 4.2.1.75). Genes: EDC91_101199 (A0A4R2FK04)
  hydroxymethylbilane = uroporphyrinogen III + H2O [RHEA:18965]
Step 4 of 4: uroporphyrinogen decarboxylase (EC 4.1.1.37). Genes: hemE (EDC91_101243, A0A4R2FHX7)
  uroporphyrinogen III + 4 H(+) = coproporphyrinogen III + 4 CO2 [RHEA:19865]

Sub-pathway: protoporphyrinogen-IX from coproporphyrinogen-III (AdoMet route)
Step 1 of 1: coproporphyrinogen dehydrogenase (EC 1.3.98.3). Genes: EDC91_105147 (A0A4R2FEN3)
  coproporphyrinogen III + 2 S-adenosyl-L-methionine = protoporphyrinogen IX + 2 5'-deoxyadenosine + 2 L-methionine + 2 CO2 [RHEA:15425]

Sub-pathway: protoporphyrinogen-IX from coproporphyrinogen-III (O2 route)
Step 1 of 1: coproporphyrinogen oxidase (EC 1.3.3.3). Genes: hemF (EDC91_1066, A0A4R2FCN6)
  coproporphyrinogen III + O2 + 2 H(+) = protoporphyrinogen IX + 2 CO2 + 2 H2O [RHEA:18257]

Sub-pathway: protoporphyrin-IX from protoporphyrinogen-IX
Step 1 of 1: protoporphyrinogen IX dehydrogenase (quinone) (EC 1.3.5.3). Genes: hemG (EDC91_10383, A0A4V2RSY2)
  protoporphyrinogen IX + 3 a menaquinone = protoporphyrin IX + 3 a menaquinol [RHEA:27409]
  protoporphyrinogen IX + 3 a quinone = protoporphyrin IX + 3 a quinol [RHEA:65032]
  protoporphyrinogen IX + 3 a ubiquinone = protoporphyrin IX + 3 a ubiquinol [RHEA:63936]
Step 1 of 1: protoporphyrinogen IX dehydrogenase (quinone) (EC 1.3.5.3). Genes: hemG (EDC91_10619, A0A4R2FDM2), hemG (EDC91_10617, A0A4R2FM41)
  protoporphyrinogen IX + 3 a quinone = protoporphyrin IX + 3 a quinol [RHEA:65032]
  protoporphyrinogen IX + 3 a menaquinone = protoporphyrin IX + 3 a menaquinol [RHEA:27409]
  protoporphyrinogen IX + 3 a ubiquinone = protoporphyrin IX + 3 a ubiquinol [RHEA:63936]
